Ribosome - Flavobacterium psychrophilum CSF259-93
KEGG pathway fpc03010
Organism: Flavobacterium psychrophilum CSF259-93 (Prokaryotes > Bacteria > Bacteroidota > Flavobacterium)
Derived from the reference map by orthology, which does not show that the pathway is active here.
Class: Genetic Information Processing > Translation

Genes
- FPSM_01010: SSU ribosomal protein S1P [K02945]
- FPSM_00499: SSU ribosomal protein S2P [K02967]
- FPSM_02245: SSU ribosomal protein S3P [K02982]
- FPSM_02225: SSU ribosomal protein S4P [K02986]
- FPSM_02234: SSU ribosomal protein S5P [K02988]
- FPSM_00948: SSU ribosomal protein S6P [K02990]
- FPSM_02254: SSU ribosomal protein S7P [K02992]
- FPSM_02237: SSU ribosomal protein S8P [K02994]
- FPSM_00500: SSU ribosomal protein S9P [K02996]
- FPSM_02252: SSU ribosomal protein S10P [K02946]
- FPSM_02226: SSU ribosomal protein S11P [K02948]
- FPSM_02255: SSU ribosomal protein S12 [K02950]
- FPSM_02227: SSU ribosomal protein S13P [K02952]
- FPSM_02238: SSU ribosomal protein S14P [K02954]
- FPSM_00746: SSU ribosomal protein S15P [K02956]
- FPSM_00381: SSU ribosomal protein S16P [K02959]
- FPSM_02242: SSU ribosomal protein S17P [K02961]
- FPSM_00949: SSU ribosomal protein S18P [K02963]
- FPSM_02247: SSU ribosomal protein S19P [K02965]
- FPSM_01868: SSU ribosomal protein S20P [K02968]
- FPSM_02099: SSU ribosomal protein S21P [K02970]
- FPSM_02092: LSU ribosomal protein L1P [K02863]
- FPSM_02248: LSU ribosomal protein L2P [K02886]
- FPSM_02251: LSU ribosomal protein L3P [K02906]
- FPSM_02250: LSU ribosomal protein L1E (L4P) [K02926]
- FPSM_02239: LSU ribosomal protein L5P [K02931]
- FPSM_02236: LSU ribosomal protein L6P [K02933]
- FPSM_02090: LSU ribosomal protein L12P (L7/L12) [K02935]
- FPSM_00950: LSU ribosomal protein L9P [K02939]
- FPSM_02091: LSU ribosomal protein L10P [K02864]
- FPSM_02093: LSU ribosomal protein L11P [K02867]
- FPSM_00501: LSU ribosomal protein L13P [K02871]
- FPSM_02241: LSU ribosomal protein L14P [K02874]
- FPSM_02231: LSU ribosomal protein L15P [K02876]
- FPSM_02244: LSU ribosomal protein L16P [K02878]
- FPSM_02223: LSU ribosomal protein L17P [K02879]
- FPSM_02235: LSU ribosomal protein L18P [K02881]
- FPSM_00927: LSU ribosomal protein L19P [K02884]
- FPSM_01480: LSU ribosomal protein L20P [K02887]
- FPSM_02333: LSU ribosomal protein L21P [K02888]
- FPSM_02246: LSU ribosomal protein L22P [K02890]
- FPSM_02249: LSU ribosomal protein L23P [K02892]
- FPSM_02240: LSU ribosomal protein L24P [K02895]
- FPSM_00155: LSU ribosomal protein L25P [K02897]
- FPSM_02332: LSU ribosomal protein L27P [K02899]
- FPSM_01904: LSU ribosomal protein L28P [K02902]
- FPSM_02243: LSU ribosomal protein L29P [K02904]
- FPSM_02233: LSU ribosomal protein L30P [K02907]
- FPSM_02047: LSU ribosomal protein L31P [K02909]
- FPSM_02509: LSU ribosomal protein L32P [K02911]
- FPSM_01903: LSU ribosomal protein L33P [K02913]
- FPSM_01479: LSU ribosomal protein L35P [K02916]
- FPSM_02228: LSU ribosomal protein L36P [K02919]
- FPSM_r009: 16S ribosomal RNA [K01977]
- FPSM_r020: 16S ribosomal RNA [K01977]
- FPSM_r039: 16S ribosomal RNA [K01977]
- FPSM_r057: 16S ribosomal RNA [K01977]
- FPSM_r029: 16S ribosomal RNA [K01977]
- FPSM_r048: 16S ribosomal RNA [K01977]
- FPSM_r026: 23S ribosomal RNA [K01980]
- FPSM_r054: 23S ribosomal RNA [K01980]
- FPSM_r023: 23S ribosomal RNA [K01980]
- FPSM_r012: 23S ribosomal RNA [K01980]
- FPSM_r036: 23S ribosomal RNA [K01980]
- FPSM_r045: 23S ribosomal RNA [K01980]
- FPSM_r062: 5S ribosomal RNA [K01985]
- FPSM_r065: 5S ribosomal RNA [K01985]
- FPSM_r063: 5S ribosomal RNA [K01985]
- FPSM_r067: 5S ribosomal RNA [K01985]
- FPSM_r064: 5S ribosomal RNA [K01985]
- FPSM_r066: 5S ribosomal RNA [K01985]
